# External stimuli response > salinity > SOS (Salt Overly Sensitive) signalling pathway > sodium:proton antiporter (SOS1)

Organism: Actinidia chinensis
Source: MapMan bin assignment (PLAZA 5.0)

Genes assigned to this bin (1):
- Actinidia12429

Identifier: 26.6.1.2
Parent bin: External stimuli response > salinity > SOS (Salt Overly Sensitive) signalling pathway
